Transport, Outer Membrane Porin in Stenotrophomonas nitritireducens 2001
Subsystem of EMBL GEMs Stenotrophomonas nitritireducens 2001, a genome-scale metabolic model of Stenotrophomonas nitritireducens 2001. It holds 66 reactions and 3 genes.
The model file names no subsystems; reactions are grouped by the subsystem or pathway that their identifiers have in BiGG, VMH, KEGG or MetaCyc, so a group may be only a fragment of its pathway.

1. 5-Dehydro-D-gluconate transport via diffusion (extracellular to periplasm)
   5-Dehydro-D-gluconate [extracellular space] <=> 5-Dehydro-D-gluconate [periplasm]

2. Acetate transport via diffusion (extracellular to periplasm)
   Acetate [extracellular space] <=> Acetate [periplasm]
   Genes: WP_062167624.1

3. Adenine transport via diffusion (extracellular to periplasm)
   Adenine [extracellular space] <=> Adenine [periplasm]

4. Alpha-ketoglutarate transport via diffusion (extracellular to periplasm)
   2-Oxoglutarate [extracellular space] <=> 2-Oxoglutarate [periplasm]

5. D-alanyl-D-alanine (DalaDala) transport via diffusion (extracellular to periplasm)
   D-Alanyl-D-alanine [extracellular space] <=> D-Alanyl-D-alanine [periplasm]

6. Arsenite transport via diffusion (extracellular to periplasm)
   Arsenite [extracellular space] <=> Arsenite [periplasm]

7. L-aspartate transport via diffusion (extracellular to periplasm)
   L-Aspartate [extracellular space] <=> L-Aspartate [periplasm]

8. Butyrate transport via diffusion (extracellular to periplasm)
   Butyrate (n-C4:0) [extracellular space] <=> Butyrate (n-C4:0) [periplasm]
   Genes: WP_062167624.1

9. Calcium (Ca+2) transport via diffusion (extracellular to periplasm), EC 3.6.3.8
   Calcium [extracellular space] <=> Calcium [periplasm]
   Genes: WP_062167624.1

10. Cadmium (Cd+2) transport via diffusion (extracellular to periplasm)
   Cadmium [extracellular space] <=> Cadmium [periplasm]
   Genes: WP_062167624.1

11. Citrate transport via diffusion (extracellular to periplasm)
   Citrate [extracellular space] <=> Citrate [periplasm]

12. Chloride (Cl-1) transport via diffusion (extracellular to periplasm)
   Chloride [extracellular space] <=> Chloride [periplasm]
   Genes: WP_062167624.1

13. CO2 transport via diffusion (extracellular to periplasm)
   CO2 [extracellular space] <=> CO2 [periplasm]
   Genes: WP_062167624.1

14. Cobalt (Co+2) transport via diffusion (extracellular to periplasm)
   Co2+ [extracellular space] <=> Co2+ [periplasm]
   Genes: WP_062167624.1

15. Copper (Cu+2) transport via diffusion (extracellular to periplasm)
   Cu2+ [extracellular space] <=> Cu2+ [periplasm]
   Genes: WP_062167624.1

16. L-cysteine transport via diffusion (extracellular to periplasm)
   L-Cysteine [extracellular space] <=> L-Cysteine [periplasm]

17. D-arabinose transport via diffusion (extracellular to periplasm)
   D Arabinose [extracellular space] <=> D Arabinose [periplasm]
   Genes: WP_062168571.1

18. Decanoate transport via diffusion (extracellular to periplasm)
   Decanoate (n-C10:0) [extracellular space] <=> Decanoate (n-C10:0) [periplasm]

19. D-lactate transport via diffusion (extracellular to periplasm)
   D-Lactate [extracellular space] <=> D-Lactate [periplasm]

20. Ethanolamine transport via diffusion (extracellular)
   Ethanolamine [extracellular space] <=> Ethanolamine [periplasm]

21. Ethanol transport via diffusion (extracellular to periplasm)
   Ethanol [extracellular space] <=> Ethanol [periplasm]
   Genes: WP_062167624.1

22. Iron (II) transport via diffusion (extracellular to periplasm)
   Fe2+ [extracellular space] <=> Fe2+ [periplasm]
   Genes: WP_062167624.1

23. Iron (III) transport via diffusion (extracellular to periplasm)
   Fe3+ [extracellular space] <=> Fe3+ [periplasm]
   Genes: WP_062167624.1

24. Formate transport via diffusion (extracellular to periplasm)
   Formate [extracellular space] <=> Formate [periplasm]
   Genes: WP_062167624.1

25. Fumarate transport via diffusion (extracellular to periplasm)
   Fumarate [extracellular space] <=> Fumarate [periplasm]

26. Glycerophosphserine transport via diffusion (extracellular to periplasm)
   Glycerophosphoserine [extracellular space] <=> Glycerophosphoserine [periplasm]

27. D-galacturonate transport via diffusion (extracellular to periplasm)
   D-Galacturonate [extracellular space] <=> D-Galacturonate [periplasm]
   Genes: WP_062167624.1

28. Glucose transport via diffusion (extracellular to periplasm)
   D-Glucose [extracellular space] <=> D-Glucose [periplasm]

29. D-glucuronat transport via diffusion (extracellular to periplasm)
   D-Glucuronate [extracellular space] <=> D-Glucuronate [periplasm]
   Genes: WP_062167624.1

30. Glycine betaine transport via diffusion (extracellular to periplasm)
   Glycine betaine [extracellular space] <=> Glycine betaine [periplasm]

31. Glycerol transport via diffusion (extracellular to periplasm)
   Glycerol [extracellular space] <=> Glycerol [periplasm]
   Genes: WP_062167624.1

32. H2O transport via diffusion (extracellular to periplasm)
   H2O [extracellular space] <=> H2O [periplasm]
   Genes: WP_062167624.1 or WP_062168268.1 (can also be spontaneous)

33. Hydrogen transport via diffusion (extracellular to periplasm)
   H2 [extracellular space] <=> H2 [periplasm]
   Genes: WP_062167624.1

34. L-homoserine transport via diffusion (extracellular to periplasm)
   L-Homoserine [extracellular space] <=> L-Homoserine [periplasm]

35. Proton transport via diffusion (extracellular to periplasm)
   H+ [extracellular space] <=> H+ [periplasm]
   Genes: WP_062167624.1

36. Hypoxanthine transport via diffusion (extracellular to periplasm)
   Hypoxanthine [extracellular space] <=> Hypoxanthine [periplasm]
   Genes: WP_062167624.1

37. Citrate transport via diffusion extracellular to periplasm
   Isocitrate [extracellular space] <=> Isocitrate [periplasm]

38. L-isoleucine transport via diffusion (extracellular to periplasm)
   L-Isoleucine [extracellular space] <=> L-Isoleucine [periplasm]
   Genes: WP_062167624.1

39. Potassium transport via diffusion (extracellular to periplasm)
   Potassium [extracellular space] <=> Potassium [periplasm]
   Genes: WP_062167624.1

40. L-leucine transport via diffusion (extracellular to periplasm)
   L-Leucine [extracellular space] <=> L-Leucine [periplasm]
   Genes: WP_062167624.1

41. L-lactate transport via diffusion (extracellular to periplasm)
   L-Lactate [extracellular space] <=> L-Lactate [periplasm]

42. L-lysine transport via diffusion (extracellular to periplasm)
   L-Lysine [extracellular space] <=> L-Lysine [periplasm]
   Genes: WP_062167624.1

43. Methanol transport via diffusion (extracellular to periplasm)
   Methanol [extracellular space] <=> Methanol [periplasm]
   Genes: WP_062167624.1

44. Magnesium (Mg+2) transport via diffusion (extracellular to periplasm)
   Magnesium [extracellular space] <=> Magnesium [periplasm]
   Genes: WP_062167624.1

45. Manganese (Mn+2) transport via diffusion (extracellular to periplasm)
   Mn2+ [extracellular space] <=> Mn2+ [periplasm]
   Genes: WP_062167624.1

46. Molybdate transport via diffusion (extracellular to periplasm)
   Molybdate [extracellular space] <=> Molybdate [periplasm]
   Genes: WP_062167624.1

47. Sodium transport via diffusion (extracellular to periplasm)
   Sodium [extracellular space] <=> Sodium [periplasm]
   Genes: WP_062167624.1

48. Ammonia transport via diffusion (extracellular to periplasm)
   Ammonium [extracellular space] <=> Ammonium [periplasm]
   Genes: WP_062167624.1 (can also be spontaneous)

49. Nickel transport via diffusion (extracellular to periplasm)
   Nickel [extracellular space] <=> Nickel [periplasm]
   Genes: WP_062167624.1

50. Nitrite transport via diffusion (extracellular to periplasm)
   Nitrite [extracellular space] <=> Nitrite [periplasm]
   Genes: WP_062167624.1

51. Nitrate transport via diffusion (extracellular to periplasm)
   Nitrate [extracellular space] <=> Nitrate [periplasm]
   Genes: WP_062167624.1

52. Oxaloacetate transport via diffusion extracellular to periplasm, EC 5.3.2.2
   Oxaloacetate [extracellular space] <=> Oxaloacetate [periplasm]

53. Octanoate transport via diffusion (extracellular to periplasm)
   Octanoate (n-C8:0) [extracellular space] <=> Octanoate (n-C8:0) [periplasm]

54. Orotate transport via diffusion (extracellular to periplasm)
   Orotate [extracellular space] <=> Orotate [periplasm]

55. Phosphate transport via diffusion (extracellular to periplasm)
   Phosphate [extracellular space] <=> Phosphate [periplasm]
   Genes: WP_062167624.1

56. Propionate transport via diffusion
   Propionate (n-C3:0) [extracellular space] <=> Propionate (n-C3:0) [periplasm]
   Genes: WP_062167624.1

57. Pyruvate transport via diffusion (extracellular to periplasm)
   Pyruvate [extracellular space] <=> Pyruvate [periplasm]
   Genes: WP_062167624.1

58. Raffinose transport transport via diffusion extracellular to periplasm
   Raffinose [extracellular space] <=> Raffinose [periplasm]
   Genes: WP_062168571.1

59. Sulfite transport via diffusion (extracellular to periplasm)
   Sulfite [extracellular space] <=> Sulfite [periplasm]
   Genes: WP_062167624.1

60. Sulfate transport via diffusion (extracellular to periplasm)
   Sulfate [extracellular space] <=> Sulfate [periplasm]
   Genes: WP_062167624.1

61. Spermidine transport via diffusion (extracellular to periplasm)
   Spermidine [extracellular space] <=> Spermidine [periplasm]

62. D-tartrate transport via diffusion (extracellular to periplasm)
   D-tartrate [extracellular space] <=> D-tartrate [periplasm]

63. Taurine transport via diffusion (extracellular to periplasm)
   Taurine [extracellular space] <=> Taurine [periplasm]
   Genes: WP_062167624.1

64. Thiosulfate transport via diffusion (extracellular to periplasm)
   Thiosulfate [extracellular space] <=> Thiosulfate [periplasm]
   Genes: WP_062167624.1

65. L-valine transport via diffusion (extracellular to periplasm)
   L-Valine [extracellular space] <=> L-Valine [periplasm]
   Genes: WP_062167624.1

66. Zinc (Zn+2) transport via diffusion (extracellular to periplasm)
   Zinc [extracellular space] <=> Zinc [periplasm]
   Genes: WP_062167624.1

Genes: WP_062167624.1, WP_062168571.1, WP_062168268.1